Phosphotransferase system (PTS) - Apirhabdus apintestini
KEGG pathway aapt02060
Organism: Apirhabdus apintestini (Prokaryotes > Bacteria > Enterobacteria > Apirhabdus)
Genes are placed on KEGG's reference pathway by orthology. The organism may not use every step.
Only part of this genome's gene assignments is listed here.
Class: Environmental Information Processing > Membrane transport

## Interactions and regulation (reference wiring, genes placed by orthology)
* D-Glucose is linked to crr (relation type not given).
* crr is linked to D-Glucose 6-phosphate (relation type not given).
* ptsH activates crr by phosphorylation.
* crr is linked to Maltose 6'-phosphate/D-Glucose 6-phosphate (relation type not given).
* crr is linked to Arbutin 6-phosphate/Salicin 6-phosphate/6-Phospho-beta-D-glucosyl-(1,4)-D-glucose (relation type not given).
* crr is linked to N-Acetylmuramic acid 6-phosphate (relation type not given).
* crr is linked to alpha,alpha'-Trehalose 6-phosphate (relation type not given).
* Maltose/D-Glucose is linked to crr (relation type not given).
* Arbutin/Salicin/Cellobiose is linked to crr (relation type not given).
* alpha,alpha-Trehalose is linked to crr (relation type not given).
* N-Acetylmuramate is linked to crr (relation type not given).

## Genes
* crr (QNH14_05230): PTS glucose transporter subunit IIA [K02777; EC 2.7.1.-]
* ptsH (QNH14_05240): phosphocarrier protein HPr [K02784]
* npr (QNH14_18530): phosphocarrier protein NPr [K08485]
